EMBL GEMs Siccibacter turicensis LMG 23730: Pentose phosphate pathway
Organism: Siccibacter turicensis LMG 23730
13 reactions and 13 genes.
The model file names no subsystems; reactions are grouped by the subsystem or pathway that their identifiers have in BiGG, VMH, KEGG or MetaCyc, so a group may be only a fragment of its pathway.

- D-Glucose 6-phosphate + Nicotinamide adenine dinucleotide phosphate <-> 6-phospho-D-glucono-1,5-lactone + H+ + Nicotinamide adenine dinucleotide phosphate - reduced in the cytosol. Glucose 6-phosphate dehydrogenase (EC 1.1.1.49), encoded by WP_024549301.1.
- 6-phospho-D-glucono-1,5-lactone + H2O -> 6-Phospho-D-gluconate + H+ in the cytosol. 6-phosphogluconolactonase (EC 3.1.1.31), encoded by WP_029592666.1.
- 6-Phospho-D-gluconate -> 2-Dehydro-3-deoxy-D-gluconate 6-phosphate + H2O in the cytosol. 6-phosphogluconate dehydratase (EC 4.2.1.12), encoded by WP_024549300.1.
- 2-Dehydro-3-deoxy-D-gluconate 6-phosphate -> Glyceraldehyde 3-phosphate + Pyruvate in the cytosol. 2-dehydro-3-deoxy-phosphogluconate aldolase (EC 4.1.2.55), encoded by WP_024549299.1.
- Glyceraldehyde 3-phosphate + Sedoheptulose 7-phosphate <-> D-Erythrose 4-phosphate + D-Fructose 6-phosphate in the cytosol. Transaldolase (EC 2.2.1.2), encoded by tal [WP_024549204_1] or WP_024550818.1.
- Sedoheptulose 1,7-bisphosphate <-> Dihydroxyacetone phosphate + D-Erythrose 4-phosphate in the cytosol. Sedoheptulose 1,7-bisphosphate D-glyceraldehyde-3-phosphate-lyase (EC 4.1.2.13), encoded by fbaA [WP_024549911_1].
- D-Erythrose 4-phosphate + D-Xylulose 5-phosphate <-> D-Fructose 6-phosphate + Glyceraldehyde 3-phosphate in the cytosol. Transketolase (EC 2.2.1.1), encoded by WP_024549203.1 or WP_024549908.1.
- Alpha-D-Ribose 5-phosphate + D-Xylulose 5-phosphate <-> Glyceraldehyde 3-phosphate + Sedoheptulose 7-phosphate in the cytosol. Transketolase (EC 2.2.1.1), encoded by WP_024549203.1 or WP_024549908.1.
- ATP + Sedoheptulose 7-phosphate -> ADP + H+ + Sedoheptulose 1,7-bisphosphate in the cytosol. Phosphofructokinase (s7p) (EC 2.7.1.11), encoded by pfkA [WP_024547481_1].
- 6-Phospho-D-gluconate + Nicotinamide adenine dinucleotide phosphate -> CO2 + Nicotinamide adenine dinucleotide phosphate - reduced + D-Ribulose 5-phosphate in the cytosol. Phosphogluconate dehydrogenase (EC 1.1.1.44), encoded by WP_024550497.1.
- D-Ribulose 5-phosphate <-> D-Xylulose 5-phosphate in the cytosol. Ribulose 5-phosphate 3-epimerase (EC 5.1.3.1), encoded by WP_024550470.1.
- Alpha-D-Ribose 5-phosphate <-> D-Ribulose 5-phosphate in the cytosol. Ribose-5-phosphate isomerase (EC 5.3.1.6), encoded by rpiA [WP_035885448_1].
- D-Glucose 6-phosphate <-> Beta D glucose 6 phosphate in the cytosol. Glucose 6 phosphate isomerase (EC 5.3.1.9), no gene assigned.